Glycolysis / Gluconeogenesis - Mammaliicoccus sciuri
KEGG pathway sscu00010
Organism: Mammaliicoccus sciuri (Prokaryotes > Bacteria > Bacilli > Mammaliicoccus)
Derived from the reference map by orthology, which does not show that the pathway is active here.
Class: Metabolism > Carbohydrate metabolism

Glycolysis is the process of converting glucose into pyruvate and generating small amounts of ATP (energy) and NADH (reducing power). It is a central pathway that produces important precursor metabolites: six-carbon compounds of glucose-6P and fructose-6P and three-carbon compounds of glycerone-P, glyceraldehyde-3P, glycerate-3P, phosphoenolpyruvate, and pyruvate. Acetyl-CoA, another important precursor metabolite, is produced by oxidative decarboxylation of pyruvate. When the enzyme genes of this pathway are examined in completely sequenced genomes, the reaction steps of three-carbon compounds from glycerone-P to pyruvate form a conserved core module, which is found in almost all organisms and which sometimes contains operon structures in bacterial genomes. Gluconeogenesis is a synthesis pathway of glucose from noncarbohydrate precursors. It is essentially a reversal of glycolysis with minor variations of alternative paths.

[Glycolysis (Embden-Meyerhof pathway), glucose => pyruvate (module M00001, complete in this genome)]
1. alpha-D-Glucose => alpha-D-Glucose 6-phosphate. ATP + alpha-D-Glucose <=> ADP + alpha-D-Glucose 6-phosphate (R01786, EC 2.7.1.2). Catalysed by glucokinase: CEP64_05570.
2. alpha-D-Glucose 6-phosphate <=> D-Fructose 6-phosphate (R13199, EC 5.3.1.9). Catalysed by glucose-6-phosphate isomerase: CEP64_08875.
3. D-Fructose 6-phosphate => D-Fructose 1,6-bisphosphate. ATP + D-Fructose 6-phosphate <=> ADP + D-Fructose 1,6-bisphosphate (R00756, EC 2.7.1.11). Catalysed by 6-phosphofructokinase 1: pfkA (CEP64_04810).
4. D-Fructose 1,6-bisphosphate <=> Glycerone phosphate + D-Glyceraldehyde 3-phosphate (R01068, EC 4.1.2.13). Catalysed by fructose-bisphosphate aldolase, class I: CEP64_00395; fructose-bisphosphate aldolase, class II: CEP64_01140, fba (CEP64_02750).
5. Glycerone phosphate <=> D-Glyceraldehyde 3-phosphate. D-Glyceraldehyde 3-phosphate <=> Glycerone phosphate (R01015, EC 5.3.1.1). Catalysed by triosephosphate isomerase (TIM): CEP64_09535.
6. D-Glyceraldehyde 3-phosphate <=> 3-Phospho-D-glyceroyl phosphate. D-Glyceraldehyde 3-phosphate + Orthophosphate + NAD+ <=> 3-Phospho-D-glyceroyl phosphate + NADH + H+ (R01061, EC 1.2.1.12, 1.2.1.59). Catalysed by glyceraldehyde 3-phosphate dehydrogenase (phosphorylating): gap (CEP64_09545); glyceraldehyde-3-phosphate dehydrogenase (NAD(P)+) (phosphorylating): CEP64_04865. Alternatively: D-Glyceraldehyde 3-phosphate + Orthophosphate + NADP+ <=> 3-Phospho-D-glyceroyl phosphate + NADPH + H+ (R01063, EC 1.2.1.59). Catalysed by glyceraldehyde-3-phosphate dehydrogenase (NAD(P)+) (phosphorylating): CEP64_04865.
7. 3-Phospho-D-glyceroyl phosphate <=> 3-Phospho-D-glycerate. ATP + 3-Phospho-D-glycerate <=> ADP + 3-Phospho-D-glyceroyl phosphate (R01512, EC 2.7.2.3). Catalysed by phosphoglycerate kinase: pgk (CEP64_09540).
8. 3-Phospho-D-glycerate <=> 2-Phospho-D-glycerate. 2-Phospho-D-glycerate <=> 3-Phospho-D-glycerate (R01518, EC 5.4.2.11, 5.4.2.12). Catalysed by 2,3-bisphosphoglycerate-dependent phosphoglycerate mutase: gpmA (CEP64_01075), CEP64_06420, CEP64_10765; 2,3-bisphosphoglycerate-independent phosphoglycerate mutase: CEP64_09530.
9. 2-Phospho-D-glycerate <=> Phosphoenolpyruvate. 2-Phospho-D-glycerate <=> Phosphoenolpyruvate + H2O (R00658, EC 4.2.1.11). Catalysed by enolase 1/2/3: CEP64_09525.
10. Phosphoenolpyruvate => Pyruvate. ATP + Pyruvate <=> ADP + Phosphoenolpyruvate (R00200, EC 2.7.1.40). Catalysed by pyruvate kinase: pyk (CEP64_04815).

[Gluconeogenesis, oxaloacetate => fructose-6P (module M00003, complete in this genome)]
1. Oxaloacetate => Phosphoenolpyruvate. ATP + Oxaloacetate <=> ADP + Phosphoenolpyruvate + CO2 (R00341, EC 4.1.1.49). Catalysed by phosphoenolpyruvate carboxykinase (ATP): pckA (CEP64_04260).
2. Phosphoenolpyruvate <=> 2-Phospho-D-glycerate. Reaction R00658 (CEP64_09525), as in step 9 of module M00001.
3. 2-Phospho-D-glycerate <=> 3-Phospho-D-glycerate. Reaction R01518 (gpmA, CEP64_06420, CEP64_10765, CEP64_09530), as in step 8 of module M00001.
4. 3-Phospho-D-glycerate <=> 3-Phospho-D-glyceroyl phosphate. Reaction R01512 (pgk), as in step 7 of module M00001.
5. 3-Phospho-D-glyceroyl phosphate <=> D-Glyceraldehyde 3-phosphate. Reaction R01061 (gap, CEP64_04865), as in step 6 of module M00001. Alternatively: Reaction R01063 (CEP64_04865), as in step 6 of module M00001.
6. D-Glyceraldehyde 3-phosphate <=> Glycerone phosphate. Reaction R01015 (CEP64_09535), as in step 5 of module M00001.
7. Glycerone phosphate + D-Glyceraldehyde 3-phosphate <=> D-Fructose 1,6-bisphosphate. Reaction R01068 (CEP64_00395, CEP64_01140, fba), as in step 4 of module M00001.
8. D-Fructose 1,6-bisphosphate => D-Fructose 6-phosphate. D-Fructose 1,6-bisphosphate + H2O <=> D-Fructose 6-phosphate + Orthophosphate (R00762, EC 3.1.3.11). Catalysed by fructose-1,6-bisphosphatase III: CEP64_00925.

[Pyruvate oxidation, pyruvate => acetyl-CoA (module M00307, complete in this genome)]
1. Pyruvate + Thiamin diphosphate => 2-(alpha-Hydroxyethyl)thiamine diphosphate. Pyruvate + Thiamin diphosphate <=> 2-(alpha-Hydroxyethyl)thiamine diphosphate + CO2 (R00014, EC 1.2.4.1). Catalysed by pyruvate dehydrogenase E1 component subunit alpha: pdhA (CEP64_08030); pyruvate dehydrogenase E1 component subunit beta: CEP64_08025.
2. 2-(alpha-Hydroxyethyl)thiamine diphosphate + Enzyme N6-(lipoyl)lysine <=> [Dihydrolipoyllysine-residue acetyltransferase] S-acetyldihydrolipoyllysine + Thiamin diphosphate (R03270, EC 1.2.4.1). Catalysed by pyruvate dehydrogenase E1 component subunit alpha: pdhA; pyruvate dehydrogenase E1 component subunit beta: CEP64_08025.
3. [Dihydrolipoyllysine-residue acetyltransferase] S-acetyldihydrolipoyllysine <=> Acetyl-CoA + Enzyme N6-(dihydrolipoyl)lysine. Acetyl-CoA + Enzyme N6-(dihydrolipoyl)lysine <=> CoA + [Dihydrolipoyllysine-residue acetyltransferase] S-acetyldihydrolipoyllysine (R02569, EC 2.3.1.12). Catalysed by pyruvate dehydrogenase E2 component (dihydrolipoyllysine-residue acetyltransferase): CEP64_08020.
  Alternative to steps 1-3: Pyruvate => Acetyl-CoA. Pyruvate + CoA + NAD+ <=> Acetyl-CoA + CO2 + NADH + H+ (R00209, EC 1.2.1.104). Catalysed by pyruvate dehydrogenase E1 component subunit alpha: pdhA; pyruvate dehydrogenase E1 component subunit beta: CEP64_08025; dihydrolipoyl dehydrogenase: lpdA (CEP64_05750), lpdA (CEP64_08015); pyruvate dehydrogenase E2 component (dihydrolipoyllysine-residue acetyltransferase): CEP64_08020. Alternatively: 2 Reduced ferredoxin + Acetyl-CoA + CO2 + 2 H+ <=> 2 Oxidized ferredoxin + Pyruvate + CoA (R01196, EC 1.2.7.11). Catalysed by 2-oxoglutarate/2-oxoacid ferredoxin oxidoreductase subunit alpha: CEP64_06910; 2-oxoglutarate/2-oxoacid ferredoxin oxidoreductase subunit beta: CEP64_06905.
4. Enzyme N6-(dihydrolipoyl)lysine <=> Enzyme N6-(lipoyl)lysine. Enzyme N6-(dihydrolipoyl)lysine + NAD+ <=> Enzyme N6-(lipoyl)lysine + NADH + H+ (R07618, EC 1.8.1.4). Catalysed by dihydrolipoyl dehydrogenase: lpdA.

[Further reactions]
  alpha-D-Glucose <=> beta-D-Glucose (R01602, EC 5.1.3.3). Catalysed by aldose 1-epimerase: CEP64_10975.
  beta-D-Glucose => beta-D-Glucose 6-phosphate. ATP + beta-D-Glucose <=> ADP + beta-D-Glucose 6-phosphate (R01600, EC 2.7.1.2). Catalysed by glucokinase: CEP64_05570.
  alpha-D-Glucose 6-phosphate <=> beta-D-Glucose 6-phosphate (R02739, EC 5.3.1.9). Catalysed by glucose-6-phosphate isomerase: CEP64_08875.
  alpha-D-Glucose 6-phosphate <=> beta-D-Fructose 6-phosphate (R02740, EC 5.3.1.9). Catalysed by glucose-6-phosphate isomerase: CEP64_08875.
  Acetate => Acetyl-CoA. ATP + Acetate + CoA <=> AMP + Diphosphate + Acetyl-CoA (R00235, EC 6.2.1.1). Catalysed by acetyl-CoA synthetase: CEP64_00205, CEP64_04610.
  Acetaldehyde <=> Acetate. Acetaldehyde + NAD+ + H2O <=> Acetate + NADH + H+ (R00710, EC 1.2.1.3). Catalysed by aldehyde dehydrogenase (NAD+): CEP64_01055, CEP64_02765.
  Acetaldehyde <=> Acetate. Acetaldehyde + NADP+ + H2O <=> Acetate + NADPH + H+ (R00711, EC 1.2.1.-). Catalysed by aldehyde dehydrogenase: CEP64_10015.
  (S)-Lactate <=> Pyruvate. (S)-Lactate + NAD+ <=> Pyruvate + NADH + H+ (R00703, EC 1.1.1.27). Catalysed by L-lactate dehydrogenase: CEP64_01300.
  Ethanol <=> Acetaldehyde. Ethanol + NADP+ <=> Acetaldehyde + NADPH + H+ (R00746, EC 1.1.1.2). Catalysed by alcohol dehydrogenase (NADP+): CEP64_12880.
  D-Glucose 1-phosphate <=> alpha-D-Glucose 6-phosphate (R00959, EC 5.4.2.2). Catalysed by phosphoglucomutase: CEP64_10605.
  D-Glucose => alpha-D-Glucose 6-phosphate. Protein N(pi)-phospho-L-histidine + D-Glucose <=> Protein histidine + alpha-D-Glucose 6-phosphate (R02738, EC 2.7.1.199). Catalysed by sugar PTS system EIIA component: CEP64_06200; maltose/glucose PTS system EIICB component: CEP64_07115, CEP64_11435; glucose PTS system EIICBA or EIICB component: CEP64_06560.
  Salicin => Salicin 6-phosphate. Protein N(pi)-phospho-L-histidine + Salicin <=> Protein histidine + Salicin 6-phosphate (R04394, EC 2.7.1.-). Catalysed by sugar PTS system EIIA component: CEP64_06200.
  Salicin 6-phosphate => beta-D-Glucose 6-phosphate. Salicin 6-phosphate + H2O <=> Salicyl alcohol + beta-D-Glucose 6-phosphate (R05134, EC 3.2.1.86). Catalysed by 6-phospho-beta-glucosidase: CEP64_10620; 6-phospho-beta-glucosidase: CEP64_00885, CEP64_10350, CEP64_10740, CEP64_10745, CEP64_10920, CEP64_13145.
  Arbutin => Arbutin 6-phosphate. Protein N(pi)-phospho-L-histidine + Arbutin <=> Protein histidine + Arbutin 6-phosphate (R05132, EC 2.7.1.-). Catalysed by sugar PTS system EIIA component: CEP64_06200.
  Arbutin 6-phosphate => beta-D-Glucose 6-phosphate. Arbutin 6-phosphate + H2O <=> Hydroquinone + beta-D-Glucose 6-phosphate (R05133, EC 3.2.1.86). Catalysed by 6-phospho-beta-glucosidase: CEP64_10620; 6-phospho-beta-glucosidase: CEP64_00885, CEP64_10350, CEP64_10740, CEP64_10745, CEP64_10920, CEP64_13145.

[Compounds on the reference map, across all species]
Pyruvate; Acetyl-CoA; D-Glucose; Acetate; Oxaloacetate; Thiamin diphosphate; Phosphoenolpyruvate; Acetaldehyde; D-Fructose 6-phosphate; D-Glucose 1-phosphate; Glycerone phosphate; D-Glyceraldehyde 3-phosphate; (S)-Lactate; 3-Phospho-D-glycerate; beta-D-Glucose; 3-Phospho-D-glyceroyl phosphate; alpha-D-Glucose; D-Fructose 1,6-bisphosphate; Ethanol; 2-Phospho-D-glycerate; alpha-D-Glucose 6-phosphate; 2,3-Bisphospho-D-glycerate; beta-D-Glucose 6-phosphate; Salicin; 2-(alpha-Hydroxyethyl)thiamine diphosphate; Arbutin; Arbutin 6-phosphate; Salicin 6-phosphate; Enzyme N6-(lipoyl)lysine; Enzyme N6-(dihydrolipoyl)lysine; [Dihydrolipoyllysine-residue acetyltransferase] S-acetyldihydrolipoyllysine

[Modules complete in this genome]
  Glycolysis, core module involving three-carbon compounds (M00002)
  Gluconeogenesis, oxaloacetate => fructose-6P (M00003)
  Glycolysis (Embden-Meyerhof pathway), glucose => pyruvate (M00001)
  Pyruvate oxidation, pyruvate => acetyl-CoA (M00307)

[Related pathways]
  Citrate cycle (TCA cycle); Pentose phosphate pathway; Starch and sucrose metabolism; Pyruvate metabolism; Propanoate metabolism; Carbon fixation by Calvin cycle
